One subsystem of AGORA2 Staphylococcus saprophyticus subsp saprophyticus KACC 16562, a genome-scale metabolic model of Staphylococcus saprophyticus subsp saprophyticus KACC 16562, version 2.01: 18 reactions and 18 genes.

1. S-Adenosyl-L-methionine:zymosterol C-methyltransferase
   S-Adenosyl-L-methionine + zymosterol ⇌ S-Adenosyl-L-homocysteine + Fecosterol + H+  (cytosol)
   Genes: SSME_RS07175 or WP_002483286.1

2. S-Adenosyl-L-methionine: Cycloartenol Methyltransferase
   S-Adenosyl-L-methionine + Cycloartenol ⇌ 24-Methylenecycloartanol + S-Adenosyl-L-homocysteine + H+  (cytosol)
   Genes: SSME_RS07175 or WP_002483286.1

3. S-adenosyl-L-methionine:16-methoxy-2,3-dihydro-3-hydroxytabersonine N-methyltransferase
   16-Methoxy-2,3-dihydro-3-hydroxytabersonine + S-Adenosyl-L-methionine ⇌ S-Adenosyl-L-homocysteine + Deacetoxyvindoline + H+  (cytosol)
   Genes: WP_002482101.1 or SSME_RS00700

4. Deoxylimonate A-ring-lactonohydrolase
   Deoxylimonate + H2O ⇌ Deoxylimononic acid D-ring-lactone + H+  (cytosol)
   Genes: SSME_RS10165 or WP_037538506.1 or SSME_RS07830 or WP_037538238.1 or WP_037538927.1 or SSME_RS05505

5. hydroxycinnamoyl-CoA:anthocyanidin 3,5-diglucoside 5-O-glucoside-6-O-hydroxycinnamoyltransferase
   Caffeoyl-CoA + Pelargonidin 3,5-di-beta-D-glucoside ⇌ CoA + H+ + Pelargonidin 3-glucoside 5-caffeoylglucoside  (cytosol)
   Genes: SSME_RS11905

6. hydroxycinnamoyl-CoA:anthocyanidin 3,5-diglucoside 5-O-glucoside-6-O-hydroxycinnamoyltransferase
   Caffeoyl-CoA + Delphinidin 3,5-diglucoside ⇌ CoA + Delphinidin 3-glucoside 5-caffoyl-glucoside + H+  (cytosol)
   Genes: SSME_RS11905

7. hydroxycinnamoyl-CoA:anthocyanidin 3,5-diglucoside 5-O-glucoside-6-O-hydroxycinnamoyltransferase
   4-coumaroyl-CoA(4-) + Pelargonidin 3,5-di-beta-D-glucoside ⇌ Pelargonidin 3-O-beta-D-glucoside 5-O-(6-coumaroyl-beta-D-glucoside) + CoA  (cytosol)
   Genes: SSME_RS11905

8. hydroxycinnamoyl-CoA:anthocyanidin 3,5-diglucoside 5-O-glucoside-6-O-hydroxycinnamoyltransferase
   4-coumaroyl-CoA(4-) + Delphinidin 3,5-diglucoside ⇌ Delphinidin 3-O-beta-D-glucoside 5-O-(6-coumaroyl-beta-D-glucoside) + CoA  (cytosol)
   Genes: SSME_RS11905

9. hydroxycinnamoyl-CoA:anthocyanidin 3,5-diglucoside 5-O-glucoside-6-O-hydroxycinnamoyltransferase
   Caffeoyl-CoA + Cyanin ⇌ Cyanidin 3-glucoside 5-caffeoylglucoside + CoA + H+  (cytosol)
   Genes: SSME_RS11905

10. hydroxycinnamoyl-CoA:anthocyanidin 3,5-diglucoside 5-O-glucoside-6-O-hydroxycinnamoyltransferase
   4-coumaroyl-CoA(4-) + Cyanin ⇌ Cyanidin 3-O-beta-D-glucoside 5-O-(6-coumaroyl-beta-D-glucoside) + CoA  (cytosol)
   Genes: SSME_RS11905

11. 4-Methylumbelliferyl-acetate acylhydrolase
   4-Methylumbelliferyl acetate + H2O ⇌ Acetate + H+ + Hymecromone  (cytosol)
   Genes: WP_037538881.1

12. (R)-mandelate:NAD+ 2-oxidoreductase
   NAD+ + (R)-Mandelate ⇌ Benzoylformate + H+ + NADH  (cytosol)
   Genes: SSME_RS07375 or WP_002483325.1

13. (R)-(+)-Citronellal:NAD+ Oxidoreductase
   H2O + NAD+ + (R)-(+)-Citronellal ⇌ Citronellate + 2 H+ + NADH  (cytosol)
   Genes: WP_002483325.1 or SSME_RS07375

14. (S)-(-)-Citronellal:NAD+ Oxidoreductase
   H2O + NAD+ + (S)-3,7-Dimethyloct-6-enal ⇌ Citronellate + 2 H+ + NADH  (cytosol)
   Genes: SSME_RS07375 or WP_002483325.1

15. thiomorpholine-3-carboxylate:NADP+ 5,6-oxidoreductase
   NADP+ + Thiomorpholine 3-carboxylate ⇌ 3,4-Dehydrothiomorpholine-3-carboxylate + H+ + NADPH  (cytosol)
   Genes: SSME_RS01055

16. thiomorpholine-3-carboxylate:NAD+ 5,6-oxidoreductase
   NAD+ + Thiomorpholine 3-carboxylate ⇌ 3,4-Dehydrothiomorpholine-3-carboxylate + H+ + NADH  (cytosol)
   Genes: SSME_RS01055

17. violaxanthin-neoxanthin isomerase (epoxide-opening)
   Violaxanthin ⇌ Neoxanthin  (cytosol)
   Genes: WP_037537744.1 or SSME_RS02375 or WP_037539135.1

18. violaxanthin-neoxanthin isomerase (epoxide-opening)
   9-cis-Neoxanthin ⇌ 9-cis-Violaxanthin  (cytosol)
   Genes: WP_037537744.1 or SSME_RS02375 or WP_037539135.1

Subsystem: Flavonoid, isoflavonoid, and polyphenol metabolism